One subsystem of EMBL GEMs Brachybacterium massiliense mt5, a genome-scale metabolic model of Brachybacterium massiliense mt5: 20 reactions and 13 genes.
The model file names no subsystems; reactions are grouped by the subsystem or pathway that their identifiers have in BiGG, VMH, KEGG or MetaCyc, so a group may be only a fragment of its pathway.

- Acetyl-CoA + L-Homoserine <=> CoA + O Acetyl L homoserine in the cytosol. Homoserine O trans acetylase (EC 2.3.1.31), encoded by WP_087485052.1 or WP_087485595.1.
- Hydrogen sulfide + O Acetyl L homoserine => Acetate + H+ + L-Homocysteine in the cytosol. O acetylhomoserine  thiol  lyase (EC 2.5.1.49), encoded by WP_087484604.1 or WP_087485335.1 or WP_087485595.1 or WP_087486395.1.
- S-Adenosyl-L-methionine + L-Homocysteine => S-Adenosyl-L-homocysteine + H+ + L-Methionine in the cytosol. Homocysteine S-methyltransferase (EC 2.1.1.10), encoded by WP_087485712.1.
- S-Adenosyl-L-homocysteine + H2O => Adenine + S-Ribosyl-L-homocysteine in the cytosol. S-adenosylhomocysteine nucleosidase (EC 3.2.2.9), encoded by WP_087484733.1.
- S-Ribosyl-L-homocysteine => 4,5-dihydroxy-2,3-pentanedione + L-Homocysteine in the cytosol. S-ribosylhomocysteine cleavage enzyme (EC 4.4.1.21), encoded by WP_087483379.1.
- 4,5-dihydroxy-2,3-pentanedione => (2R,4S)-2-methyl-2,4-dihydroxydihydrofuran-3-one in the cytosol. 4,5-dihydroxy-2,3-pentanedione cyclization (spontaneous), spontaneous (no gene).
- H2O + (2R,4S)-2-methyl-2,4-dihydroxydihydrofuran-3-one => (2R,4S)-2-methyl-2,3,3,4-tetrahydroxytetrahydrofuran in the cytosol. (2R,4S)-2-methyl-2,3,3,4-tetrahydroxytetrahydrofuran synthesis (spontaneous), spontaneous (no gene).
- S-Adenosyl-L-methionine + Cytosine <=> S-Adenosyl-L-homocysteine + H+ + 5-Methylcytosine in the cytosol. Cytosine 5 methyltransferase (EC 2.1.1.37), no gene assigned.
- ATP + H2O + L-Methionine => S-Adenosyl-L-methionine + Phosphate + Diphosphate in the cytosol. Methionine adenosyltransferase (EC 2.5.1.6), encoded by WP_087485097.1.
- Hydrogen peroxide + L-Methionine => H2O + L-Methionine Sulfoxide in the cytosol. Methionine oxidation (spontaneous), spontaneous (no gene).
- L-Methionine Sulfoxide + Reduced thioredoxin => H2O + L-Methionine + Oxidized thioredoxin in the cytosol. L-methionine-S-oxide reductase (EC 1.8.4.14), encoded by WP_087484591.1 and WP_087486327.1.
- Hydrogen peroxide + L-Methionine => H2O + L-methionine-R-sulfoxide in the cytosol. Methionine oxidation 2 (spontaneous), spontaneous (no gene).
- L-methionine-R-sulfoxide + Reduced thioredoxin => H2O + L-Methionine + Oxidized thioredoxin in the cytosol. L-methionine-R-sulfoxide reductase (EC 1.8.4.14), encoded by WP_087485009.1.
- L-Cysteine + O Acetyl L homoserine => Acetate + L-Cystathionine + H+ in the cytosol. Metb1 (EC 2.5.1.48), encoded by WP_087484604.1.
- L-Cystathionine + H2O => 2-Oxobutanoate + L-Cysteine + Ammonium in the cytosol. Cystathionine g lyase (EC 4.4.1.1), encoded by WP_087484235.1 or WP_087484604.1.
- L-Cysteine + O-Succinyl-L-homoserine => L-Cystathionine + H+ + Succinate in the cytosol. O-succinylhomoserine lyase (L-cysteine) (EC 2.5.1.48), encoded by WP_087484235.1 or WP_087484604.1 or WP_087486395.1.
- L-Cystathionine + H2O => L-Homocysteine + Ammonium + Pyruvate in the cytosol. Cystathionine b-lyase (EC 4.4.1.8), encoded by WP_087484604.1 or WP_087485595.1.
- L-Homoserine + Succinyl-CoA => CoA + O-Succinyl-L-homoserine in the cytosol. Homoserine O-succinyltransferase (EC 2.3.1.46), no gene assigned.
- Hydrogen sulfide + O-Succinyl-L-homoserine => H+ + L-Homocysteine + Succinate in the cytosol. O-succinylhomoserine lyase (H2S) (EC 2.5.1.48), encoded by WP_087484235.1 or WP_087484604.1 or WP_087485595.1.
- H2O + O-Succinyl-L-homoserine => 2-Oxobutanoate + H+ + Ammonium + Succinate in the cytosol. O succinylhomoserine lyase  elimination   reversible (EC 4.2.99.9), encoded by WP_087484235.1 or WP_087484604.1.

Genes: WP_087484733.1, WP_087484604.1, WP_087485335.1, WP_087485595.1, WP_087486395.1, WP_087484235.1, WP_087485712.1, WP_087485052.1, WP_087485097.1, WP_087484591.1, WP_087486327.1, WP_087485009.1, WP_087483379.1

Subsystem: Methionine Metabolism